Pathway: Phenylalanine metabolism - Microvirgula aerodenitrificans
KEGG pathway maer00360
Organism: Microvirgula aerodenitrificans (Prokaryotes > Bacteria > Betaproteobacteria > Microvirgula)
The steps and any description are KEGG's general ones. This genome's genes are matched to them by orthology.
Class: Metabolism > Amino acid metabolism

[Reactions]
* (3S)-3-Hydroxyadipyl-CoA => 3-Oxoadipyl-CoA. (3S)-3-Hydroxyadipyl-CoA + NAD+ <=> 3-Oxoadipyl-CoA + NADH + H+ (R06941, EC 1.1.1.157). Catalysed by 3-hydroxybutyryl-CoA dehydrogenase: DAI18_07970.
* Phenyllactate <=> Phenylpyruvate. Phenyllactate + NAD+ <=> Phenylpyruvate + NADH + H+ (R01370, EC 1.1.1.237). Catalysed by hydroxycarboxylate dehydrogenase B: DAI18_01965.
* Phenylpyruvate <=> L-Phenylalanine. L-Phenylalanine + 2-Oxoglutarate <=> Phenylpyruvate + L-Glutamate (R00694, EC 2.6.1.1, 2.6.1.57, 2.6.1.9). Catalysed by aspartate aminotransferase: DAI18_11820, DAI18_13975; histidinol-phosphate aminotransferase: hisC (DAI18_17475), DAI18_02830, DAI18_07805; aromatic-amino-acid transaminase: DAI18_06695.
* D-Phenylalanine => Phenylpyruvate. D-Phenylalanine + H2O + Quinone <=> Phenylpyruvate + Ammonia + Hydroquinone (R01374, EC 1.4.5.1). Catalysed by D-amino-acid dehydrogenase: DAI18_00685, DAI18_03670.
* Phenylpyruvate => 2-Hydroxyphenylacetate. Phenylpyruvate + Oxygen <=> 2-Hydroxyphenylacetate + CO2 (R01372, EC 1.13.11.27). Catalysed by 4-hydroxyphenylpyruvate dioxygenase: hppD (DAI18_09850).
* L-Phenylalanine => L-Tyrosine. Tetrahydrobiopterin + L-Phenylalanine + Oxygen <=> Dihydrobiopterin + L-Tyrosine + H2O (R01795, EC 1.14.16.1). Catalysed by phenylalanine-4-hydroxylase: DAI18_09855.
* Phenyllactate <=> Phenylpyruvate. Phenyllactate + NADP+ <=> Phenylpyruvate + NADPH + H+ (R01371, EC 1.1.1.237). Catalysed by hydroxycarboxylate dehydrogenase B: DAI18_01965.
